Clusters of the STRING functional association network
Organism: Arachis hypogaea
Each line gives the genes, then the name.

A0A444WRJ8, Ahy_B05g079294, Ahy_B03g068077, Ahy_A03g016313, Ahy_A03g016506 -> SAM dependent carboxyl methyltransferase
Ahy_B09g095388, Ahy_B08g093874, Ahy_B04g069818, Ahy_B03g062361, Ahy_B03g066899, Ahy_B03g068663, Ahy_A10g046987, Ahy_A09g045957, Ahy_A08g039518, Ahy_A08g039755, Ahy_A07g032020, Ahy_A06g028856, Ahy_A04g020875, Ahy_A03g010701, Ahy_A03g011421, Ahy_A03g015361, Ahy_A03g017043 -> Mixed, incl. Putative cell wall protein, and HAD-superfamily hydrolase, subfamily IIID
Ahy_B08g093874, Ahy_B04g069818, Ahy_B03g066899, Ahy_B03g068663, Ahy_A10g046987, Ahy_A08g039518, Ahy_A08g039755, Ahy_A07g032020, Ahy_A04g020875, Ahy_A03g011421, Ahy_A03g015361, Ahy_A03g017043 -> Mixed, incl. Putative cell wall protein, and Glycolipid transfer protein domain
Ahy_B03g068663, Ahy_A08g039518, Ahy_A07g032020, Ahy_A03g011421, Ahy_A03g015361, Ahy_A03g017043 -> Mixed, incl. Putative cell wall protein, and Cell recognition
Ahy_B09g095388, Ahy_B03g062361, Ahy_A09g045957, Ahy_A06g028856, Ahy_A03g010701 -> HAD-superfamily hydrolase, subfamily IIID, and Phloem development
A0A444WRB3, Ahy_B09g097875, Ahy_B08g089167, Ahy_B08g094066, Ahy_B07g088491, Ahy_B07g088602, Ahy_B06g081806, Ahy_B06g084403, Ahy_B06g085468, Ahy_B05g077673, Ahy_B05g079249, Ahy_B04g069188, Ahy_B04g069413, Ahy_B03g061756, Ahy_B03g063173, Ahy_B02g059654, Ahy_B01g051496, Ahy_B01g055890, Ahy_A10g047335, Ahy_A09g043365, Ahy_A08g037553, Ahy_A08g039328, Ahy_A08g041013, Ahy_A07g031362, Ahy_A07g031463, Ahy_A07g033957, Ahy_A06g027785, Ahy_A06g029388, Ahy_A04g021253, Ahy_A04g021453, Ahy_A03g011514, Ahy_A03g016453, Ahy_A03g016890, Ahy_A02g008334, Ahy_A01g004117 -> Mixed, incl. Magnesium transporter NIPA, and Triose phosphate/phosphoenolpyruvate translocator
A0A444WRB3, Ahy_B09g097875, Ahy_B08g089167, Ahy_B07g088491, Ahy_B06g081806, Ahy_B06g084403, Ahy_B06g085468, Ahy_B05g077673, Ahy_B05g079249, Ahy_B04g069188, Ahy_B03g061756, Ahy_B03g063173, Ahy_B02g059654, Ahy_A10g047335, Ahy_A09g043365, Ahy_A08g037553, Ahy_A08g041013, Ahy_A07g031463, Ahy_A07g033957, Ahy_A06g027785, Ahy_A04g021453, Ahy_A03g011514, Ahy_A03g016453, Ahy_A02g008334 -> Magnesium transporter NIPA, and Glycolipid transfer protein domain
A0A444WRB3, Ahy_B09g097875, Ahy_B08g089167, Ahy_B07g088491, Ahy_B06g081806, Ahy_B06g085468, Ahy_B05g079249, Ahy_B04g069188, Ahy_B03g061756, Ahy_B02g059654, Ahy_A09g043365, Ahy_A08g037553, Ahy_A08g041013, Ahy_A07g031463, Ahy_A07g033957, Ahy_A06g027785, Ahy_A04g021453, Ahy_A03g016453, Ahy_A02g008334 -> Magnesium transporter NIPA, and Glycolipid transfer protein domain
A0A444WRB3, Ahy_B07g088491, Ahy_B06g081806, Ahy_B06g085468, Ahy_B05g079249, Ahy_B04g069188, Ahy_B02g059654, Ahy_A09g043365, Ahy_A08g037553, Ahy_A07g031463, Ahy_A06g027785, Ahy_A04g021453, Ahy_A02g008334 -> Magnesium transporter NIPA, and Glycolipid transfer protein domain
A0A444WRB3, Ahy_B06g081806, Ahy_B06g085468, Ahy_B05g079249, Ahy_B04g069188, Ahy_A06g027785, Ahy_A04g021453 -> Coiled-coil domain-containing protein 90-like, and Magnesium transporter NIPA
Ahy_B05g073860, Ahy_B05g078517, Ahy_B03g062753, Ahy_B03g064334, Ahy_B02g058250, Ahy_A03g012104 -> Methyltransferase (Class A), and E3 ubiquitin-protein ligase PUB22/23/24-like
Ahy_B08g094066, Ahy_B07g088602, Ahy_B04g069413, Ahy_B01g051496, Ahy_B01g055890, Ahy_A08g039328, Ahy_A07g031362, Ahy_A04g021253, Ahy_A03g016890, Ahy_A01g004117 -> Triose phosphate transport, and UDP-xylose transmembrane transport
Ahy_B07g088602, Ahy_B04g069413, Ahy_B01g051496, Ahy_A08g039328, Ahy_A03g016890 -> Triose phosphate transport, and UDP-xylose transmembrane transport
Ahy_B10g104272, Ahy_B09g095727, Ahy_B09g099559, Ahy_B06g082038, Ahy_B03g062041, Ahy_B03g063576, Ahy_B03g063682, Ahy_B02g058010, Ahy_B02g059573, Ahy_A10g048613, Ahy_A09g041809, Ahy_A07g035996, Ahy_A06g026093, Ahy_A04g017228, Ahy_A03g012039, Ahy_A03g012137, Ahy_A02g009453, Ahy_A01g000161 -> Mixed, incl. Conserved hypothetical protein CHP01589, plant, and Growth factor activity
Ahy_B09g095727, Ahy_B09g099559, Ahy_B06g082038, Ahy_B03g063682, Ahy_B02g059573, Ahy_A10g048613, Ahy_A09g041809, Ahy_A07g035996, Ahy_A06g026093, Ahy_A04g017228, Ahy_A03g012137 -> Conserved hypothetical protein CHP01589, plant, and Protein EMSY-LIKE, plant
Ahy_B09g095727, Ahy_B06g082038, Ahy_B02g059573, Ahy_A07g035996, Ahy_A06g026093, Ahy_A04g017228 -> Conserved hypothetical protein CHP01589, plant, and C2 domain
Ahy_B07g086208, Ahy_B07g086722, Ahy_B04g071516, Ahy_B03g062428, Ahy_B03g062429, Ahy_A10g047786, Ahy_A07g033029, Ahy_A05g023832, Ahy_A04g018714, Ahy_A04g018749, Ahy_A04g018750, Ahy_A03g010768 -> Protein of unknown function DUF599
Ahy_B07g086208, Ahy_B03g062428, Ahy_A10g047786, Ahy_A07g033029, Ahy_A05g023832, Ahy_A04g018750 -> Protein of unknown function DUF599, and Blue (type 1) copper protein, binding site
Ahy_B03g065136, Ahy_B01g051828, Ahy_A03g012973, Ahy_A01g000536, Ahy_A01g004412 -> Putative lipopolysaccharide-modifying enzyme., and Triose-phosphate Transporter family
Ahy_B09g100250, Ahy_B03g068278, Ahy_B01g055685, Ahy_A09g042496, Ahy_A03g016687, Ahy_A01g000969 -> Beta-L-arabinofuranosidase, GH127, and Presenilin, signal peptide peptidase, family
Ahy_B10g100562, Ahy_B09g099337, Ahy_B04g070749, Ahy_A10g049959, Ahy_A08g040985 -> Mixed, incl. Arbuscular mycorrhizal association, and Protein of unknown function (DUF677)
A0A444WUF2, A0A444WV09, Ahy_B08g090591, Ahy_B08g091573, Ahy_B06g085210, Ahy_B03g065137, Ahy_B01g053454, Ahy_B01g054954, Ahy_B01g056369, Ahy_A06g030095, Ahy_A03g012927, Ahy_A03g013935, Ahy_A01g000545, Ahy_A01g001866 -> NPSN/SNAP25-like, N-terminal SNARE domain, and Class I myosin tail homology domain
A0A444WUF2, Ahy_B08g090591, Ahy_B01g053454, Ahy_B01g056369, Ahy_A03g012927, Ahy_A03g013935 -> NPSN/SNAP25-like, N-terminal SNARE domain
A0A444WV09, Ahy_B06g085210, Ahy_B01g054954, Ahy_A06g030095, Ahy_A01g001866 -> Class I myosin tail homology domain, and LIM domain
A0A444WVE5, Ahy_B10g100312, Ahy_B10g104977, Ahy_B10g106125, Ahy_B10g106306, Ahy_B09g099701, Ahy_B09g099790, Ahy_B08g091117, Ahy_B07g086200, Ahy_B07g086205, Ahy_B07g087247, Ahy_B06g081747, Ahy_B05g078513, Ahy_B04g070424, Ahy_B04g072100, Ahy_B04g073388, Ahy_B03g061729, Ahy_B03g062328, Ahy_B03g066285, Ahy_B03g067936, Ahy_B03g068537, Ahy_B03g068810, Ahy_B02g060480, Ahy_B01g052772, Ahy_B01g053503, Ahy_B01g053783, Ahy_B01g053782, Ahy_A10g046959, Ahy_A10g047149, Ahy_A09g041901, Ahy_A09g041973, Ahy_A09g045131, Ahy_A08g040372, Ahy_A07g036441, Ahy_A06g029049, Ahy_A05g022203, Ahy_A05g022924, Ahy_A05g025115, Ahy_A04g017500, Ahy_A04g020650, Ahy_A04g020649, Ahy_A03g010663, Ahy_A03g014742, Ahy_A03g016113, Ahy_A02g005114, Ahy_A01g001465, Ahy_A01g003018, Ahy_A01g003762 -> Amino acid/polyamine transporter I, and TOM1-like protein, plant
A0A444WVE5, Ahy_B10g100312, Ahy_B10g106125, Ahy_B10g106306, Ahy_B09g099701, Ahy_B09g099790, Ahy_B08g091117, Ahy_B07g086200, Ahy_B07g086205, Ahy_B06g081747, Ahy_B05g078513, Ahy_B04g070424, Ahy_B04g072100, Ahy_B04g073388, Ahy_B03g061729, Ahy_B03g062328, Ahy_B03g066285, Ahy_B03g067936, Ahy_B03g068810, Ahy_B02g060480, Ahy_B01g052772, Ahy_B01g053503, Ahy_B01g053782, Ahy_A10g046959, Ahy_A10g047149, Ahy_A09g041901, Ahy_A09g041973, Ahy_A09g045131, Ahy_A08g040372, Ahy_A07g036441, Ahy_A06g029049, Ahy_A05g022203, Ahy_A05g022924, Ahy_A05g025115, Ahy_A04g017500, Ahy_A04g020650, Ahy_A04g020649, Ahy_A03g010663, Ahy_A03g014742, Ahy_A02g005114, Ahy_A01g001465, Ahy_A01g003018, Ahy_A01g003762 -> Amino acid/polyamine transporter I, and Amino acid permease
A0A444WVE5, Ahy_B10g100312, Ahy_B10g106125, Ahy_B10g106306, Ahy_B09g099701, Ahy_B09g099790, Ahy_B08g091117, Ahy_B07g086200, Ahy_B07g086205, Ahy_B05g078513, Ahy_B04g070424, Ahy_B04g072100, Ahy_B04g073388, Ahy_B03g061729, Ahy_B03g062328, Ahy_B03g066285, Ahy_B03g067936, Ahy_B03g068810, Ahy_B01g053503, Ahy_B01g053782, Ahy_A10g046959, Ahy_A10g047149, Ahy_A09g041901, Ahy_A09g041973, Ahy_A08g040372, Ahy_A07g036441, Ahy_A06g029049, Ahy_A05g022203, Ahy_A05g022924, Ahy_A05g025115, Ahy_A04g017500, Ahy_A04g020650, Ahy_A04g020649, Ahy_A03g010663, Ahy_A03g014742, Ahy_A02g005114, Ahy_A01g003018, Ahy_A01g003762 -> Amino acid/polyamine transporter I, and Amino acid permease
A0A444WVE5, Ahy_B10g100312, Ahy_B10g106125, Ahy_B10g106306, Ahy_B09g099701, Ahy_B08g091117, Ahy_B07g086200, Ahy_B07g086205, Ahy_B04g070424, Ahy_B04g073388, Ahy_B03g061729, Ahy_B03g062328, Ahy_B03g066285, Ahy_B03g068810, Ahy_B01g053503, Ahy_A10g046959, Ahy_A10g047149, Ahy_A09g041901, Ahy_A09g041973, Ahy_A08g040372, Ahy_A07g036441, Ahy_A06g029049, Ahy_A05g022203, Ahy_A05g022924, Ahy_A05g025115, Ahy_A04g017500, Ahy_A04g020650, Ahy_A04g020649, Ahy_A03g010663, Ahy_A03g014742, Ahy_A02g005114, Ahy_A01g003018, Ahy_A01g003762 -> Amino acid/polyamine transporter I
A0A444WVE5, Ahy_B10g100312, Ahy_B10g106125, Ahy_B10g106306, Ahy_B09g099701, Ahy_B08g091117, Ahy_B07g086200, Ahy_B07g086205, Ahy_B04g070424, Ahy_B04g073388, Ahy_B03g061729, Ahy_B03g066285, Ahy_B03g068810, Ahy_B01g053503, Ahy_A10g047149, Ahy_A09g041901, Ahy_A08g040372, Ahy_A07g036441, Ahy_A06g029049, Ahy_A04g020650, Ahy_A04g020649, Ahy_A03g010663, Ahy_A03g014742, Ahy_A02g005114, Ahy_A01g003018, Ahy_A01g003762 -> Amino acid/polyamine transporter I
A0A444WVE5, Ahy_B10g100312, Ahy_B10g106125, Ahy_B08g091117, Ahy_B07g086200, Ahy_B07g086205, Ahy_B04g070424, Ahy_B04g073388, Ahy_B03g061729, Ahy_B03g066285, Ahy_B03g068810, Ahy_B01g053503, Ahy_A10g047149, Ahy_A07g036441, Ahy_A04g020650, Ahy_A04g020649, Ahy_A03g010663, Ahy_A03g014742, Ahy_A02g005114, Ahy_A01g003018, Ahy_A01g003762 -> Amino acid/polyamine transporter I
A0A444WVE5, Ahy_B10g100312, Ahy_B10g106125, Ahy_B08g091117, Ahy_B07g086200, Ahy_B07g086205, Ahy_B04g070424, Ahy_B04g073388, Ahy_B01g053503, Ahy_A07g036441, Ahy_A04g020650, Ahy_A04g020649, Ahy_A03g014742, Ahy_A02g005114, Ahy_A01g003018, Ahy_A01g003762 -> Amino acid/polyamine transporter I
A0A444WVE5, Ahy_B10g100312, Ahy_B08g091117, Ahy_B07g086205, Ahy_B04g073388, Ahy_B01g053503, Ahy_A04g020650, Ahy_A03g014742, Ahy_A02g005114, Ahy_A01g003018, Ahy_A01g003762 -> Polyamine transporter RMV1-like, and C-terminus of AA_permease
A0A444WVE5, Ahy_B04g073388, Ahy_B01g053503, Ahy_A02g005114, Ahy_A01g003762 -> Polyamine transporter RMV1-like, and C-terminus of AA_permease
Ahy_B09g096120, Ahy_B09g096211, Ahy_B09g097781, Ahy_B09g097770, Ahy_B09g097783, Ahy_B09g097958, Ahy_B09g097957, Ahy_B09g098007, Ahy_B09g097972, Ahy_B09g098003, Ahy_B09g098632, Ahy_B07g088261, Ahy_B07g088252, Ahy_B07g088268, Ahy_B04g069306, Ahy_B04g069519, Ahy_B03g062315, Ahy_B03g067836, Ahy_B03g068313, Ahy_B03g068352, Ahy_B02g058756, Ahy_A10g048728, Ahy_A09g043232, Ahy_A09g043233, Ahy_A09g043248, Ahy_A09g043280, Ahy_A09g043449, Ahy_A09g045038, Ahy_A09g045136, Ahy_A08g038273, Ahy_A08g038274, Ahy_A07g033773, Ahy_A06g029606, Ahy_A06g029900, Ahy_A06g030359, Ahy_A04g021163, Ahy_A04g021357, Ahy_A03g016511, Ahy_A03g016977, Ahy_A01g003916 -> Mixed, incl. Protein SIEVE ELEMENT OCCLUSION, and Protein translocase subunit SecA
Ahy_B09g097770, Ahy_B09g097972, Ahy_B07g088261, Ahy_B07g088252, Ahy_B07g088268, Ahy_B04g069519, Ahy_B03g067836, Ahy_B03g068352, Ahy_A10g048728, Ahy_A09g043232, Ahy_A09g043233, Ahy_A09g043248, Ahy_A04g021163, Ahy_A03g016511, Ahy_A03g016977, Ahy_A01g003916 -> Mixed, incl. Sieve element occlusion C-terminus, and At1g76070-like
Ahy_B09g097770, Ahy_B09g097972, Ahy_B07g088261, Ahy_B07g088268, Ahy_B04g069519, Ahy_B03g068352, Ahy_A09g043233, Ahy_A09g043248, Ahy_A03g016511, Ahy_A01g003916 -> Mixed, incl. Sieve element occlusion C-terminus, and At1g76070-like
Ahy_B09g097972, Ahy_B03g068352, Ahy_A09g043233, Ahy_A03g016511, Ahy_A01g003916 -> Mixed, incl. At1g76070-like, and Low-temperature-induced 78kDa/65kDa
Ahy_B05g074303, Ahy_B05g076966, Ahy_A09g042050, Ahy_A05g022247, Ahy_A05g024064 -> Mixed, incl. Protein BIG GRAIN 1-like
A0A444WV96, Ahy_B10g100318, Ahy_B10g106275, Ahy_B09g094913, Ahy_B09g094915, Ahy_B08g094464, Ahy_B06g083526, Ahy_B05g076040, Ahy_B05g077902, Ahy_B05g077941, Ahy_B04g070534, Ahy_B04g072769, Ahy_B04g073255, Ahy_B03g061978, Ahy_B03g062643, Ahy_B03g062642, Ahy_B03g062621, Ahy_B03g066019, Ahy_B01g056986, Ahy_B01g057006, Ahy_B01g057002, Ahy_B01g057023, Ahy_B01g057024, Ahy_B01g057013, Ahy_A10g046996, Ahy_A09g046474, Ahy_A09g046472, Ahy_A07g036995, Ahy_A06g027793, Ahy_A06g027825, Ahy_A05g022435, Ahy_A05g023503, Ahy_A05g025670, Ahy_A05g025718, Ahy_A04g017644, Ahy_A04g020306, Ahy_A03g010314, Ahy_A03g010312, Ahy_A03g010957, Ahy_A03g010975, Ahy_A03g010973, Ahy_A03g011411, Ahy_A03g014404, Ahy_A01g000031, Ahy_A01g000033, Ahy_A01g000032, Ahy_A01g000028, Ahy_A01g003776 -> Proton-dependent oligopeptide transporter family
A0A444WV96, Ahy_B10g100318, Ahy_B10g106275, Ahy_B09g094913, Ahy_B09g094915, Ahy_B08g094464, Ahy_B06g083526, Ahy_B05g076040, Ahy_B05g077902, Ahy_B05g077941, Ahy_B04g070534, Ahy_B04g072769, Ahy_B04g073255, Ahy_B03g062643, Ahy_B03g062642, Ahy_B03g062621, Ahy_B03g066019, Ahy_B01g056986, Ahy_B01g057006, Ahy_B01g057002, Ahy_B01g057023, Ahy_B01g057024, Ahy_B01g057013, Ahy_A10g046996, Ahy_A09g046474, Ahy_A09g046472, Ahy_A06g027793, Ahy_A06g027825, Ahy_A05g022435, Ahy_A05g023503, Ahy_A05g025670, Ahy_A05g025718, Ahy_A04g017644, Ahy_A04g020306, Ahy_A03g010957, Ahy_A03g010975, Ahy_A03g010973, Ahy_A03g011411, Ahy_A03g014404, Ahy_A01g000031, Ahy_A01g000032, Ahy_A01g003776 -> Proton-dependent oligopeptide transporter family
